Glycogen biosynthesis in Spermophilus dauricus

Class: Glycan biosynthesis. Proteins placed by automatic annotation (unreviewed entries).

Member: glycogen(starch) synthase (EC 2.4.1.11). Genes: ENSSDAG00000004254.1 (A0A8C9P3X7), ENSSDAG00000006767.1 (A0A8C9PDL0)
  [(1->4)-alpha-D-glucosyl](n) + UDP-alpha-D-glucose = [(1->4)-alpha-D-glucosyl](n+1) + UDP + H(+) [RHEA:18549]
Member: UTP--glucose-1-phosphate uridylyltransferase (EC 2.7.7.9). Genes: ENSSDAG00000024303.1 (A0A8C9QMM9)
  alpha-D-glucose 1-phosphate + UTP + H(+) = UDP-alpha-D-glucose + diphosphate [RHEA:19889]
